Organism: Ornatilinea apprima. Proteins placed by automatic annotation (unreviewed entries).

Other members. Genes: ADN00_08305 (A0A0P6X476)

Pathway: isopentenyl diphosphate biosynthesis via mevalonate pathway (isoprenoid biosynthesis) in Ornatilinea apprima.
